Organism: Mycobacterium engbaekii. Proteins placed by automatic annotation (unreviewed entries).

Sub-pathway: D-glyceraldehyde 3-phosphate and beta-D-fructose 6-phosphate from D-ribose 5-phosphate and D-xylulose 5-phosphate (non-oxidative stage)
Step 2 of 3: transaldolase (EC 2.2.1.2). Genes: tal (AWC02_05905, A0A1X1TZ33)
  D-sedoheptulose 7-phosphate + D-glyceraldehyde 3-phosphate = D-erythrose 4-phosphate + beta-D-fructose 6-phosphate [RHEA:17053]

Sub-pathway: D-ribulose 5-phosphate from D-glucose 6-phosphate (oxidative stage)
Step 1 of 3: glucose-6-phosphate dehydrogenase (NADP(+)) (EC 1.1.1.49); glucose-6-phosphate dehydrogenase [NAD(P)(+)] (EC 1.1.1.363). Genes: zwf (AWC02_05910, A0A1X1TZ17)
  D-glucose 6-phosphate + NADP(+) = 6-phospho-D-glucono-1,5-lactone + NADPH + H(+) [RHEA:15841]
Step 2 of 3: 6-phosphogluconolactonase (EC 3.1.1.31). Genes: pgl (AWC02_05920, A0A1X1TZ28)
  6-phospho-D-glucono-1,5-lactone + H2O = 6-phospho-D-gluconate + H(+) [RHEA:12556]
Step 3 of 3: phosphogluconate dehydrogenase (NADP(+)-dependent, decarboxylating) (EC 1.1.1.44). Genes: AWC02_13415 (A0A1X1TM03)
  6-phospho-D-gluconate + NADP(+) = D-ribulose 5-phosphate + CO2 + NADPH [RHEA:10116]

Pathway: pentose phosphate pathway (carbohydrate degradation) in Mycobacterium engbaekii.
